Organism: Mycolicibacterium neoaurum VKM Ac-1815D. Proteins placed by automatic annotation (unreviewed entries).

Sub-pathway: IMP from hypoxanthine
Step 1 of 1: hypoxanthine phosphoribosyltransferase (EC 2.4.2.8). Genes: D174_25055 (V5XIR2)
  IMP + diphosphate = hypoxanthine + 5-phospho-alpha-D-ribose 1-diphosphate [RHEA:17973]
  GMP + diphosphate = guanine + 5-phospho-alpha-D-ribose 1-diphosphate [RHEA:25424]

Pathway: IMP biosynthesis via salvage pathway (purine metabolism) in Mycolicibacterium neoaurum VKM Ac-1815D.
